Methylglyoxal degradation in Vibrio aquimaris

Class: Secondary metabolite metabolism. Proteins placed by automatic annotation (unreviewed entries).

Sub-pathway: (R)-lactate from methylglyoxal
Step 1 of 2: lactoylglutathione lyase (EC 4.4.1.5). Genes: gloA1 (FIV01_04205, A0A5P9CIA2)
  (R)-S-lactoylglutathione = methylglyoxal + glutathione [RHEA:19069]
Step 2 of 2: hydroxyacylglutathione hydrolase (EC 3.1.2.6). Genes: gloB2 (FIV01_11130, A0A5P9CL64)
  an S-(2-hydroxyacyl)glutathione + H2O = a 2-hydroxy carboxylate + glutathione + H(+) [RHEA:21864]
